MapMan bin: RNA biosynthesis > RNA polymerase II-dependent transcription > transcription elongation > ELONGATOR transcription elongation complex > component ELP6
Species: Micromonas commoda
Database: MapMan bin assignment (PLAZA 5.0)
Identifier: 15.3.5.2.6
Parent bin: RNA biosynthesis > RNA polymerase II-dependent transcription > transcription elongation > ELONGATOR transcription elongation complex

Genes assigned to this bin (1):
- MCO08G343
